Organism: Petunia axillaris
Source: MapMan bin assignment (PLAZA 5.0)

Genes assigned to this bin (6):
Peaxi162Scf00064g00827, Peaxi162Scf00067g02427, Peaxi162Scf00399g00097, Peaxi162Scf00399g00920, Peaxi162Scf00399g00924, Peaxi162Scf00713g00038

MapMan bin: Redox homeostasis > glutathione-based redox regulation > glutathione S-transferase activities > class phi glutathione S-transferase
Identifier: 10.3.3.4
Parent bin: Redox homeostasis > glutathione-based redox regulation > glutathione S-transferase activities
